D-xylose degradation in Thermothelomyces thermophilus ATCC 42464

Class: Carbohydrate metabolism. Proteins placed by automatic annotation (unreviewed entries).

Other members. Genes: MYCTH_43671 (G2Q0S9)
